One subsystem of Minicystis-rosea (paromita98/RECONSTRUCTION-OF-GENOME-SCALE-METABOLIC-MODEL), a genome-scale metabolic model of Minicystis rosea: 24 reactions and 6 genes.

1. 3-phospho-D-glycerate carboxy-lyase (dimerizing; D-ribulose-1,5-bisphosphate-forming), EC 4.1.1.39
   CO2 + H2O + D-Ribulose 1,5-bisphosphate => 2 H+ + 2 3-Phosphoglycerate  (cytosol)
   KEGG R00024; MetaNetX MNXR103435

2. ATP:3-phospho-D-glycerate 1-phosphotransferase, EC 2.7.2.3
   3-Phosphoglycerate + ATP <=> ADP + 1,3-Bisphospho-D-glycerate  (cytosol)
   Genes: NZ_CP016211_1_8636286_8637449
   KEGG R01512; MetaNetX MNXR102538

3. D-Fructose-1,6-bisphosphate 1-phosphohydrolase, EC 3.1.3.11
   H2O + D-fructose-1,6-bisphosphate => Phosphate + D-fructose-6-phosphate  (cytosol)
   Genes: NZ_CP016211_1_13968167_13969147
   KEGG R00762; MetaNetX MNXR106670

4. D-Fructose 6-phosphate:D-glyceraldehyde-3-phosphate glycolaldehyde transferase, EC 2.2.1.1
   D-fructose-6-phosphate + Glyceraldehyde3-phosphate <=> D-Xylulose5-phosphate + D-Erythrose4-phosphate  (cytosol)
   Genes: NZ_CP016211_1_3755764_3753818
   KEGG R01067; MetaNetX MNXR106812

5. D-Ribulose-5-phosphate 3-epimerase, EC 5.1.3.1
   D-Ribulose5-phosphate <=> D-Xylulose5-phosphate  (cytosol)
   Genes: NZ_CP016211_1_10295003_10295695
   KEGG R01529; MetaNetX MNXR104083

6. Sedoheptulose-7-phosphate:D-glyceraldehyde-3-phosphate glycolaldehyde transferase, EC 2.2.1.1
   Glyceraldehyde3-phosphate + Sedoheptulose7-phosphate <=> ribose-5-phosphate + D-Xylulose5-phosphate  (cytosol)
   Genes: NZ_CP016211_1_3755764_3753818
   MetaNetX MNXR107105

7. D-ribose-5-phosphate aldose-ketose-isomerase, EC 5.3.1.6
   ribose-5-phosphate <=> D-Ribulose5-phosphate  (cytosol)
   MetaNetX MNXR106809

8. D-ribose-5-phosphate aldose-ketose-isomerase, EC 5.3.1.6
   alpha-D-Ribose 5-phosphate <=> D-Ribulose5-phosphate  (cytosol)

9. sedoheptulose-7-phosphate:D-glyceraldehyde-3-phosphate glycolaldehydetransferase, EC 2.2.1.1
   ribose-5-phosphate + Aminofructose 6-phosphate <=> Sedoheptulose7-phosphate + Iminoerythrose 4-phosphate  (cytosol)
   Genes: NZ_CP016211_1_3755764_3753818
   MetaNetX MNXR110376

10. D-Sedoheptulose-7-phosphate:thiamin diphosphate glycolaldehydetransferase, EC 2.2.1.1
   TPP + Sedoheptulose7-phosphate <=> ribose-5-phosphate + 2-(1,2-Dihydroxyethyl)-TPP  (cytosol)
   Genes: NZ_CP016211_1_3755764_3753818
   MetaNetX MNXR110600

11. D-xylulose-5-phosphate:thiamin diphosphate glycolaldehydetransferase, EC 2.2.1.1
   TPP + D-Xylulose5-phosphate <=> Glyceraldehyde3-phosphate + 2-(1,2-Dihydroxyethyl)-TPP  (cytosol)
   Genes: NZ_CP016211_1_3755764_3753818
   KEGG R06861; MetaNetX MNXR110598

12. D-glyceraldehyde-3-phosphate aldose-ketose-isomerase, EC 5.3.1.1
   Glyceraldehyde3-phosphate <=> Glycerone-phosphate  (cytosol)
   Genes: NZ_CP016211_1_5017400_5016648 or NZ_CP016211_1_8637479_8638228
   KEGG R01015; MetaNetX MNXR104918

13. D-fructose-1,6-bisphosphate D-glyceraldehyde-3-phosphate-lyase (glycerone-phosphate-forming), EC 4.1.2.13, 4.1.2.7
   D-fructose-1,6-bisphosphate <=> Glycerone-phosphate + Glyceraldehyde3-phosphate  (cytosol)
   KEGG R01068; MetaNetX MNXR99459

14. Sedoheptulose 1,7-bisphosphate D-glyceraldehyde-3-phosphate-lyase, EC 4.1.2.13, 4.1.2.7
   Sedoheptulose 1,7-bisphosphate <=> Glycerone-phosphate + D-Erythrose4-phosphate  (cytosol)
   KEGG R01829; MetaNetX MNXR99461

15. D-Fructose 1-phosphate D-glyceraldehyde-3-phosphate-lyase, EC 4.1.2.13, 4.1.2.7
   D-fructose-1-phosphate <=> Glycerone-phosphate + D-Glyceraldehyde  (cytosol)
   KEGG R02568; MetaNetX MNXR99460

16. beta-D-fructose-1,6-bisphosphate D-glyceraldehyde-3-phosphate-lyase (glycerone-phosphate-forming), EC 4.1.2.13, 4.1.2.7
   1,6-di-O-phosphonato-beta-D-fructofuranose <=> Glycerone-phosphate + Glyceraldehyde3-phosphate  (cytosol)

17. Sedoheptulose-7-phosphate:D-glyceraldehyde-3-phosphate glycolaldehyde transferase, EC 2.2.1.1
   Glyceraldehyde3-phosphate + Sedoheptulose7-phosphate <=> D-Xylulose5-phosphate + alpha-D-Ribose 5-phosphate  (cytosol)
   Genes: NZ_CP016211_1_3755764_3753818

18. beta-D-Fructose 6-phosphate:D-glyceraldehyde-3-phosphate glycolaldehyde transferase, EC 2.2.1.1
   Glyceraldehyde3-phosphate + 6-O-phosphonato-beta-D-fructofuranose <=> D-Xylulose5-phosphate + D-Erythrose4-phosphate  (cytosol)
   Genes: NZ_CP016211_1_3755764_3753818

19. sedoheptulose-7-phosphate:D-glyceraldehyde-3-phosphate glycolaldehydetransferase, EC 2.2.1.1
   Aminofructose 6-phosphate + alpha-D-Ribose 5-phosphate <=> Sedoheptulose7-phosphate + Iminoerythrose 4-phosphate  (cytosol)
   Genes: NZ_CP016211_1_3755764_3753818

20. D-Sedoheptulose-7-phosphate:thiamin diphosphate glycolaldehydetransferase, EC 2.2.1.1
   TPP + Sedoheptulose7-phosphate <=> 2-(1,2-Dihydroxyethyl)-TPP + alpha-D-Ribose 5-phosphate  (cytosol)
   Genes: NZ_CP016211_1_3755764_3753818

21. D-Ribulose 1,5-bisphosphate oxygenase, EC 4.1.1.39
   O2 + D-Ribulose 1,5-bisphosphate => 2 H+ + 3-Phosphoglycerate + 2-Phosphoglycolate  (cytosol)
   KEGG R03140; MetaNetX MNXR103428

22. beta-D-Fructose 1,6-bisphosphate 1-phosphohydrolase, EC 3.1.3.11
   H2O + 1,6-di-O-phosphonato-beta-D-fructofuranose => Phosphate + 6-O-phosphonato-beta-D-fructofuranose  (cytosol)
   Genes: NZ_CP016211_1_13968167_13969147

23. Fructose-bisphosphatase, EC 3.1.3.11
   H2O + 1,6-di-O-phosphonato-beta-D-fructofuranose => Phosphate + D-fructose-6-phosphate  (cytosol)
   Genes: NZ_CP016211_1_13968167_13969147

24. Ribulose Phosphate 3 Epimerase, EC 5.1.3.1
   L-ribulose-5-phosphate <=> L-Xylulose 5-phosphate  (cytosol)
   Genes: NZ_CP016211_1_10295003_10295695

Genes: NZ_CP016211_1_13968167_13969147, NZ_CP016211_1_5017400_5016648, NZ_CP016211_1_8637479_8638228, NZ_CP016211_1_3755764_3753818, NZ_CP016211_1_8636286_8637449, NZ_CP016211_1_10295003_10295695

Subsystem: Calvin-Benson-Bassham cycle